# Cell cycle organisation > organellar DNA replication > RNA primer removal

Organism: Setaria italica
Source: MapMan bin assignment (PLAZA 5.0)

Cell cycle organisation > organellar DNA replication > RNA primer removal > plastidial RNA exonuclease (1):
Seita.5G398500

Cell cycle organisation > organellar DNA replication > RNA primer removal > mitochondrial RNA exonuclease (2):
Seita.8G079400, Seita.9G479700

Identifier: 13.5.6
Parent bin: Cell cycle organisation > organellar DNA replication
Child terms with annotated genes: Cell cycle organisation > organellar DNA replication > RNA primer removal > plastidial RNA exonuclease (1); Cell cycle organisation > organellar DNA replication > RNA primer removal > mitochondrial RNA exonuclease (2)
